AGORA2 Brevundimonas bacteroides DSM 4726: Pyrimidine synthesis
Organism: Brevundimonas bacteroides DSM 4726
13 reactions and 18 genes.

1. Carbamoyl-Phosphate Synthase (Glutamine-Hydrolysing), EC 6.3.5.5
   2 ATP + L-glutamine + Water + Bicarbonate → 2 ADP + Carbamoyl phosphate + L-glutamate + 2 proton + hydrogenphosphate  (cytosol)
   Genes: g.240103.CDS.1504

2. aspartate carbamoyltransferase, EC 2.1.3.2
   L-aspartate + Carbamoyl phosphate → N-Carbamoyl-L-aspartate + proton + hydrogenphosphate  (cytosol)
   Genes: g.240103.CDS.1621

3. Dihydroorotase, EC 3.5.2.3
   (S)-dihydroorotate + Water ⇌ N-Carbamoyl-L-aspartate + proton  (cytosol)
   Genes: g.240103.CDS.409 or g.240103.CDS.1023

4. CTP Synthase (Glutamine), EC 6.3.4.2
   ATP + L-glutamine + Water + UTP → ADP + CTP + L-glutamate + 2 proton + hydrogenphosphate  (cytosol)
   Genes: g.240103.CDS.1504 or g.240103.CDS.2232

5. dihydoorotic acid dehydrogenase (quinone8), EC 1.3.5.2
   (S)-dihydroorotate + Ubiquinone-8 → Orotate + Ubiquinol-8  (cytosol)
   Genes: g.240103.CDS.2573

6. Orotidine-5-phosphate pyrophosphate phosphoribosyltransferase, EC 2.4.2.10
   Orotate + 5-Phospho-alpha-D-ribose 1-diphosphate → Orotidine 5-phosphate + Diphosphate  (cytosol)
   Genes: g.240103.CDS.996 or g.240103.CDS.530

7. Orotidine-5-Phosphate Decarboxylase, EC 4.1.1.23
   proton + Orotidine 5-phosphate → Carbon dioxide + UMP  (cytosol)
   Genes: g.240103.CDS.2749

8. dihydroorotic acid (menaquinone-8), EC 1.3.5.2
   (S)-dihydroorotate + Menaquinone 8 → Menaquinol 8 + Orotate  (cytosol)
   Genes: g.240103.CDS.2573

9. thymidine kinase GTPThymidine, EC 2.7.1.21
   GTP + Thymidine → dTMP + GDP + proton  (cytosol)

10. Uridine Kinase (ATP:Uridine), EC 2.7.1.213, 2.7.1.48
   ATP + Uridine → ADP + proton + UMP  (cytosol)
   Genes: g.240103.CDS.3024

11. uridine kinase (GTP:Uridine), EC 2.7.1.48
   GTP + Uridine → GDP + proton + UMP  (cytosol)
   Genes: g.240103.CDS.3024

12. uridine kinase (ITP:Uridine), EC 2.7.1.48
   ITP(3-) + Uridine → proton + IDP(3-) + UMP  (cytosol)
   Genes: g.240103.CDS.3024

13. yUMP synthetase, EC 4.2.1.70
   alpha-D-Ribose 5-phosphate + uracil ⇌ Water + Pseudouridine 5-phosphate  (cytosol)
   Genes: (g.240103.CDS.2754 and (g.240103.CDS.318 or g.240103.CDS.806)) or (unknown gene and g.240103.CDS.896 and unknown gene and g.240103.CDS.1713 and g.240103.CDS.583 and (g.240103.CDS.3122 or g.240103.CDS.3039))

Genes: g.240103.CDS.1621, g.240103.CDS.1504, g.240103.CDS.2232, g.240103.CDS.2573, g.240103.CDS.409, g.240103.CDS.1023, g.240103.CDS.2749, g.240103.CDS.996, g.240103.CDS.530, g.240103.CDS.3024, g.240103.CDS.2754, g.240103.CDS.318, g.240103.CDS.806, g.240103.CDS.896, g.240103.CDS.1713, g.240103.CDS.583, g.240103.CDS.3122, g.240103.CDS.3039